Pathway: Citrate cycle (TCA cycle) - Winmispira thermophila DSM 6192
KEGG pathway sta00020
Organism: Winmispira thermophila DSM 6192 (Prokaryotes > Bacteria > Spirochaetota > Winmispira)
Projected from a reference pathway through KEGG orthologs, so not all of it need apply to this organism.
Class: Metabolism > Carbohydrate metabolism

Citrate cycle, first carbon oxidation, oxaloacetate => 2-oxoglutarate (module M00010, complete in this genome):
1. Oxaloacetate + Acetyl-CoA <=> Citrate. Citrate + CoA <=> Acetyl-CoA + H2O + Oxaloacetate (R00351, EC 2.3.3.5). Catalysed by 2-methylcitrate synthase: STHERM_c11610.
2. Citrate <=> Isocitrate. Citrate <=> cis-Aconitate + H2O (R01325, EC 4.2.1.3). Catalysed by aconitate hydratase A / 2-methylisocitrate dehydratase: STHERM_c20740. Then: Isocitrate <=> cis-Aconitate + H2O (R01900, EC 4.2.1.3). Catalysed by aconitate hydratase A / 2-methylisocitrate dehydratase: STHERM_c20740. Alternatively: Citrate <=> Isocitrate (R01324, EC 4.2.1.3). Catalysed by aconitate hydratase A / 2-methylisocitrate dehydratase: STHERM_c20740.
3. Isocitrate => 2-Oxoglutarate. Isocitrate + NADP+ <=> Oxalosuccinate + NADPH + H+ (R01899, EC 1.1.1.42). Catalysed by isocitrate dehydrogenase: STHERM_c18430. Then: Oxalosuccinate <=> 2-Oxoglutarate + CO2 (R00268, EC 1.1.1.42). Catalysed by isocitrate dehydrogenase: STHERM_c18430. Alternatively: Isocitrate + NADP+ <=> 2-Oxoglutarate + CO2 + NADPH + H+ (R00267, EC 1.1.1.42). Catalysed by isocitrate dehydrogenase: STHERM_c18430.

Pyruvate oxidation, pyruvate => acetyl-CoA (module M00307, complete in this genome):
1. Pyruvate + Thiamin diphosphate => 2-(alpha-Hydroxyethyl)thiamine diphosphate. Pyruvate + Thiamin diphosphate <=> 2-(alpha-Hydroxyethyl)thiamine diphosphate + CO2 (R00014, EC 1.2.4.1). Catalysed by pyruvate dehydrogenase E1 component subunit alpha: STHERM_c19620; pyruvate dehydrogenase E1 component subunit beta: STHERM_c19610.
2. 2-(alpha-Hydroxyethyl)thiamine diphosphate + Enzyme N6-(lipoyl)lysine <=> [Dihydrolipoyllysine-residue acetyltransferase] S-acetyldihydrolipoyllysine + Thiamin diphosphate (R03270, EC 1.2.4.1). Catalysed by pyruvate dehydrogenase E1 component subunit alpha: STHERM_c19620; pyruvate dehydrogenase E1 component subunit beta: STHERM_c19610.
3. [Dihydrolipoyllysine-residue acetyltransferase] S-acetyldihydrolipoyllysine <=> Acetyl-CoA + Enzyme N6-(dihydrolipoyl)lysine. Acetyl-CoA + Enzyme N6-(dihydrolipoyl)lysine <=> CoA + [Dihydrolipoyllysine-residue acetyltransferase] S-acetyldihydrolipoyllysine (R02569, EC 2.3.1.12). Catalysed by pyruvate dehydrogenase E2 component (dihydrolipoyllysine-residue acetyltransferase): STHERM_c08240, STHERM_c19600.
  Alternative to steps 1-3: Pyruvate => Acetyl-CoA. Pyruvate + CoA + NAD+ <=> Acetyl-CoA + CO2 + NADH + H+ (R00209, EC 1.2.1.104). Catalysed by pyruvate dehydrogenase E1 component subunit alpha: STHERM_c19620; pyruvate dehydrogenase E1 component subunit beta: STHERM_c19610; dihydrolipoyl dehydrogenase: STHERM_c14890; pyruvate dehydrogenase E2 component (dihydrolipoyllysine-residue acetyltransferase): STHERM_c08240, STHERM_c19600. Alternatively: 2 Reduced ferredoxin + Acetyl-CoA + CO2 + 2 H+ <=> 2 Oxidized ferredoxin + Pyruvate + CoA (R01196, EC 1.2.7.1). Catalysed by pyruvate-ferredoxin/flavodoxin oxidoreductase: STHERM_c16630. Alternatively: Pyruvate + CoA + Oxidized flavodoxin <=> Acetyl-CoA + CO2 + Reduced flavodoxin (R10866, EC 1.2.8.1). Catalysed by pyruvate-ferredoxin/flavodoxin oxidoreductase: STHERM_c16630.
4. Enzyme N6-(dihydrolipoyl)lysine <=> Enzyme N6-(lipoyl)lysine. Enzyme N6-(dihydrolipoyl)lysine + NAD+ <=> Enzyme N6-(lipoyl)lysine + NADH + H+ (R07618, EC 1.8.1.4). Catalysed by dihydrolipoyl dehydrogenase: STHERM_c14890.

Further reactions:
  Fumarate <=> (S)-Malate. (S)-Malate <=> Fumarate + H2O (R01082, EC 4.2.1.2). Catalysed by fumarate hydratase, class II: STHERM_c20680.
  Oxaloacetate => Phosphoenolpyruvate. GTP + Oxaloacetate <=> GDP + Phosphoenolpyruvate + CO2 (R00431, EC 4.1.1.32). Catalysed by phosphoenolpyruvate carboxykinase (GTP): STHERM_c21600.
  Oxaloacetate => Phosphoenolpyruvate. ITP + Oxaloacetate <=> IDP + Phosphoenolpyruvate + CO2 (R00726, EC 4.1.1.32). Catalysed by phosphoenolpyruvate carboxykinase (GTP): STHERM_c21600.
  Pyruvate => Oxaloacetate. ATP + Pyruvate + HCO3- <=> ADP + Orthophosphate + Oxaloacetate (R00344, EC 6.4.1.1). Catalysed by pyruvate carboxylase subunit B: STHERM_c21570.

Modules complete in this genome:
  Citrate cycle, first carbon oxidation, oxaloacetate => 2-oxoglutarate (M00010)
  Pyruvate oxidation, pyruvate => acetyl-CoA (M00307)
